A KEGG organism pathway
Organism: Magallana angulata (Portugese oyster) (Eukaryotes > Animals > other Protostomes > Mollusks)
Genes are placed on KEGG's reference pathway by orthology. The organism may not use every step.

Reaction sequence 1 (genes listed for only part of it):
Step 1: 5-Phospho-alpha-D-ribose 1-diphosphate + L-Glutamine => 5-Phosphoribosylamine. 5-Phosphoribosylamine + Diphosphate + L-Glutamate <=> L-Glutamine + 5-Phospho-alpha-D-ribose 1-diphosphate + H2O (R01072, EC 2.4.2.14). Catalysed by amidophosphoribosyltransferase: 128193131.
Step 2: 5-Phosphoribosylamine => 5'-Phosphoribosylglycinamide. ATP + 5-Phosphoribosylamine + Glycine <=> ADP + Orthophosphate + 5'-Phosphoribosylglycinamide (R04144, EC 6.3.4.13). Catalysed by phosphoribosylamine--glycine ligase / phosphoribosylglycinamide formyltransferase / phosphoribosylformylglycinamidine cyclo-ligase: 128189987.
Step 3: 5'-Phosphoribosylglycinamide => 5'-Phosphoribosyl-N-formylglycinamide. 10-Formyltetrahydrofolate + 5'-Phosphoribosylglycinamide <=> Tetrahydrofolate + 5'-Phosphoribosyl-N-formylglycinamide (R04325, EC 2.1.2.2). Catalysed by phosphoribosylamine--glycine ligase / phosphoribosylglycinamide formyltransferase / phosphoribosylformylglycinamidine cyclo-ligase: 128189987.
Step 4: 5'-Phosphoribosyl-N-formylglycinamide => 2-(Formamido)-N1-(5'-phosphoribosyl)acetamidine. ATP + 5'-Phosphoribosyl-N-formylglycinamide + L-Glutamine + H2O <=> ADP + Orthophosphate + 2-(Formamido)-N1-(5'-phosphoribosyl)acetamidine + L-Glutamate (R04463, EC 6.3.5.3). Catalysed by phosphoribosylformylglycinamidine synthase: 128192725.
Step 5: 2-(Formamido)-N1-(5'-phosphoribosyl)acetamidine => Aminoimidazole ribotide. ATP + 2-(Formamido)-N1-(5'-phosphoribosyl)acetamidine <=> ADP + Orthophosphate + Aminoimidazole ribotide (R04208, EC 6.3.3.1). Catalysed by phosphoribosylamine--glycine ligase / phosphoribosylglycinamide formyltransferase / phosphoribosylformylglycinamidine cyclo-ligase: 128189987.
Step 6: Aminoimidazole ribotide => 5-Carboxyamino-1-(5-phospho-D-ribosyl)imidazole. Reaction R07404. No gene is listed for this step.
Step 7: 5-Carboxyamino-1-(5-phospho-D-ribosyl)imidazole <=> 1-(5-Phospho-D-ribosyl)-5-amino-4-imidazolecarboxylate. Reaction R07405. No gene is listed for this step.
Alternative to steps 6-7: Aminoimidazole ribotide <=> 1-(5-Phospho-D-ribosyl)-5-amino-4-imidazolecarboxylate. 1-(5-Phospho-D-ribosyl)-5-amino-4-imidazolecarboxylate <=> Aminoimidazole ribotide + CO2 (R04209, EC 4.1.1.21). Catalysed by phosphoribosylaminoimidazole carboxylase / phosphoribosylaminoimidazole-succinocarboxamide synthase: 128193132.
Step 8: 1-(5-Phospho-D-ribosyl)-5-amino-4-imidazolecarboxylate <=> 1-(5'-Phosphoribosyl)-5-amino-4-(N-succinocarboxamide)-imidazole. ATP + 1-(5-Phospho-D-ribosyl)-5-amino-4-imidazolecarboxylate + L-Aspartate <=> ADP + Orthophosphate + 1-(5'-Phosphoribosyl)-5-amino-4-(N-succinocarboxamide)-imidazole (R04591, EC 6.3.2.6). Catalysed by phosphoribosylaminoimidazole carboxylase / phosphoribosylaminoimidazole-succinocarboxamide synthase: 128193132.
Step 9: 1-(5'-Phosphoribosyl)-5-amino-4-(N-succinocarboxamide)-imidazole <=> 1-(5'-Phosphoribosyl)-5-amino-4-imidazolecarboxamide. 1-(5'-Phosphoribosyl)-5-amino-4-(N-succinocarboxamide)-imidazole <=> Fumarate + 1-(5'-Phosphoribosyl)-5-amino-4-imidazolecarboxamide (R04559, EC 4.3.2.2). Catalysed by adenylosuccinate lyase: 128164354.
Step 10: 1-(5'-Phosphoribosyl)-5-amino-4-imidazolecarboxamide => 1-(5'-Phosphoribosyl)-5-formamido-4-imidazolecarboxamide. 10-Formyltetrahydrofolate + 1-(5'-Phosphoribosyl)-5-amino-4-imidazolecarboxamide <=> Tetrahydrofolate + 1-(5'-Phosphoribosyl)-5-formamido-4-imidazolecarboxamide (R04560, EC 2.1.2.3). Catalysed by phosphoribosylaminoimidazolecarboxamide formyltransferase / IMP cyclohydrolase: 128164602.
Step 11: 1-(5'-Phosphoribosyl)-5-formamido-4-imidazolecarboxamide <=> IMP. IMP + H2O <=> 1-(5'-Phosphoribosyl)-5-formamido-4-imidazolecarboxamide (R01127, EC 3.5.4.10). Catalysed by phosphoribosylaminoimidazolecarboxamide formyltransferase / IMP cyclohydrolase: 128164602.

Reaction sequence 2:
Step 1: AMP => IMP. AMP + H2O <=> IMP + Ammonia (R00181, EC 3.5.4.6). Catalysed by AMP deaminase: 128192383.
Step 2: IMP => Inosine. IMP + H2O <=> Inosine + Orthophosphate (R01126, EC 3.1.3.5). Catalysed by 5'-nucleotidase: 128180860, 128166515, 128181358, 128187211; 5'-nucleotidase: 128168807, 128186055, 128186337.
Step 3: From the substrate of step 1: AMP => Adenosine. AMP + H2O <=> Adenosine + Orthophosphate (R00183, EC 3.1.3.5). Catalysed by 5'-nucleotidase: 128180860, 128166515, 128181358, 128187211; 5'-nucleotidase: 128168807, 128186055, 128186337.
Step 4: Adenosine => Inosine. Adenosine + H2O <=> Inosine + Ammonia (R01560, EC 3.5.4.4). Catalysed by adenosine deaminase: 128178040, 128178063; purine-nucleoside/S-methyl-5'-thioadenosine phosphorylase / adenosine deaminase: 128178443; adenosine deaminase CECR1: 128167827, 128167828, 128171983.
Step 5: Inosine <=> Hypoxanthine. Inosine + Orthophosphate <=> Hypoxanthine + alpha-D-Ribose 1-phosphate (R01863, EC 2.4.2.1). Catalysed by purine-nucleoside phosphorylase: 128189795, 128180449, 128188641; purine-nucleoside/S-methyl-5'-thioadenosine phosphorylase / adenosine deaminase: 128178443.
Step 6: Hypoxanthine => Xanthine. Hypoxanthine + NAD+ + H2O <=> Xanthine + NADH + H+ (R01768, EC 1.17.1.4). Catalysed by xanthine dehydrogenase/oxidase: 128160434, 128176493, 128183107, 128174919, 128159000. Alternatively: Hypoxanthine + Oxygen + H2O <=> Xanthine + Hydrogen peroxide (R01769, EC 1.17.3.2). Catalysed by xanthine dehydrogenase/oxidase: 128160434, 128176493, 128183107, 128174919, 128159000.
Step 7: Xanthine => Urate. Xanthine + NAD+ + H2O <=> Urate + NADH + H+ (R02103, EC 1.17.1.4). Catalysed by xanthine dehydrogenase/oxidase: 128160434, 128176493, 128183107, 128174919, 128159000. Alternatively: Xanthine + H2O + Oxygen <=> Urate + Hydrogen peroxide (R02107, EC 1.17.3.2). Catalysed by xanthine dehydrogenase/oxidase: 128160434, 128176493, 128183107, 128174919, 128159000.

Reaction sequence 3:
Step 1: IMP => N6-(1,2-Dicarboxyethyl)-AMP. GTP + IMP + L-Aspartate <=> GDP + Orthophosphate + N6-(1,2-Dicarboxyethyl)-AMP (R01135, EC 6.3.4.4). Catalysed by adenylosuccinate synthase: 128175917.
Step 2: N6-(1,2-Dicarboxyethyl)-AMP => AMP. N6-(1,2-Dicarboxyethyl)-AMP <=> Fumarate + AMP (R01083, EC 4.3.2.2). Catalysed by adenylosuccinate lyase: 128164354.
Step 3: AMP <=> ADP. ATP + AMP <=> 2 ADP (R00127, EC 2.7.4.3). Catalysed by adenylate kinase: 128193033, 128156850, 128176190; adenylate kinase: 128177938; adenylate/nucleoside-diphosphate kinase: 128184036. Alternatively: Nucleoside triphosphate + AMP <=> NDP + ADP (R00333, EC 2.7.4.10). Catalysed by nucleoside-triphosphate--adenylate kinase: 128166685.
Step 4: ADP <=> ATP. ATP + NDP <=> ADP + Nucleoside triphosphate (R00331, EC 2.7.4.6). Catalysed by nucleoside-diphosphate kinase: 128176757, 128180998, 128157184; adenylate/nucleoside-diphosphate kinase: 128184036.

Reaction sequence 4:
Step 1: GMP => Guanosine. GMP + H2O <=> Guanosine + Orthophosphate (R01227, EC 3.1.3.5). Catalysed by 5'-nucleotidase: 128180860, 128166515, 128181358, 128187211; 5'-nucleotidase: 128168807, 128186055, 128186337.
Step 2: Guanosine <=> Guanine. Guanosine + Orthophosphate <=> Guanine + alpha-D-Ribose 1-phosphate (R02147, EC 2.4.2.1). Catalysed by purine-nucleoside phosphorylase: 128189795, 128180449, 128188641; purine-nucleoside/S-methyl-5'-thioadenosine phosphorylase / adenosine deaminase: 128178443.
Step 3: Guanine => Xanthine. Guanine + H2O <=> Xanthine + Ammonia (R01676, EC 3.5.4.3). Catalysed by guanine deaminase: 128170381.
Step 4: Xanthine => Urate. Reaction R02103 (128160434, 128176493, 128183107, 128174919, 128159000), as in step 7 of reaction sequence 2. Alternatively: Reaction R02107 (128160434, 128176493, 128183107, 128174919, 128159000), as in step 7 of reaction sequence 2.

Reaction sequence 5:
Step 1: ADP => dADP. dADP + Thioredoxin disulfide + H2O <=> Thioredoxin + ADP (R02017, EC 1.17.4.1). Catalysed by ribonucleoside-diphosphate reductase subunit M1: 128192082; ribonucleoside-diphosphate reductase subunit M2: 128165306.
Step 2: dADP <=> dATP. ATP + dADP <=> ADP + dATP (R01137, EC 2.7.4.6). Catalysed by nucleoside-diphosphate kinase: 128176757, 128180998, 128157184; adenylate/nucleoside-diphosphate kinase: 128184036.
Step 3: New starting compound: GDP => dGDP. dGDP + Thioredoxin disulfide + H2O <=> GDP + Thioredoxin (R02019, EC 1.17.4.1). Catalysed by ribonucleoside-diphosphate reductase subunit M1: 128192082; ribonucleoside-diphosphate reductase subunit M2: 128165306.
Step 4: dGDP <=> dGTP. ATP + dGDP <=> ADP + dGTP (R01857, EC 2.7.4.6). Catalysed by nucleoside-diphosphate kinase: 128176757, 128180998, 128157184; adenylate/nucleoside-diphosphate kinase: 128184036.
Step 5: New starting compound: CDP => dCDP. dCDP + Thioredoxin disulfide + H2O <=> Thioredoxin + CDP (R02024, EC 1.17.4.1). Catalysed by ribonucleoside-diphosphate reductase subunit M1: 128192082; ribonucleoside-diphosphate reductase subunit M2: 128165306.
Step 6: dCDP => dCTP. ATP + dCDP <=> ADP + dCTP (R02326, EC 2.7.4.6). Catalysed by nucleoside-diphosphate kinase: 128176757, 128180998, 128157184; adenylate/nucleoside-diphosphate kinase: 128184036.
Step 7: New starting compound: UDP => dUDP. dUDP + Thioredoxin disulfide + H2O <=> Thioredoxin + UDP (R02018, EC 1.17.4.1). Catalysed by ribonucleoside-diphosphate reductase subunit M1: 128192082; ribonucleoside-diphosphate reductase subunit M2: 128165306.
Step 8: dUDP => dUTP. ATP + dUDP <=> ADP + dUTP (R02331, EC 2.7.4.6). Catalysed by nucleoside-diphosphate kinase: 128176757, 128180998, 128157184; adenylate/nucleoside-diphosphate kinase: 128184036.

Reaction sequence 6 (genes listed for only part of it):
Step 1: Xanthine => Urate. Reaction R02103 (128160434, 128176493, 128183107, 128174919, 128159000), as in step 7 of reaction sequence 2. Alternatively: Reaction R02107 (128160434, 128176493, 128183107, 128174919, 128159000), as in step 7 of reaction sequence 2.
Step 2: Urate => 5-Hydroxyisourate. Reaction R02106 or R09514. No gene is listed for this step.
Step 3: 5-Hydroxyisourate => 5-Hydroxy-2-oxo-4-ureido-2,5-dihydro-1H-imidazole-5-carboxylate. 5-Hydroxyisourate + H2O <=> 5-Hydroxy-2-oxo-4-ureido-2,5-dihydro-1H-imidazole-5-carboxylate (R06601, EC 3.5.2.17). Catalysed by 5-hydroxyisourate hydrolase: 128192682.
Step 4: 5-Hydroxy-2-oxo-4-ureido-2,5-dihydro-1H-imidazole-5-carboxylate => (S)-Allantoin. 5-Hydroxy-2-oxo-4-ureido-2,5-dihydro-1H-imidazole-5-carboxylate <=> (S)-Allantoin + CO2 (R06604, EC 4.1.1.97). Catalysed by 2-oxo-4-hydroxy-4-carboxy-5-ureidoimidazoline decarboxylase: 128177252.
Step 5: (S)-Allantoin <=> Allantoate. (S)-Allantoin + H2O <=> Allantoate (R02425, EC 3.5.2.5). Catalysed by allantoinase: 128190494.
Step 6: Allantoate <=> Urea. Allantoate + H2O <=> (S)-Ureidoglycolate + Urea (R02422, EC 3.5.3.4). Catalysed by allantoicase: 128180542.

Reaction sequence 7 (genes listed for only part of it):
Step 1: IMP => Xanthosine 5'-phosphate. IMP + NAD+ + H2O <=> Xanthosine 5'-phosphate + NADH + H+ (R01130, EC 1.1.1.205). Catalysed by IMP dehydrogenase: 128161327.
Step 2: Xanthosine 5'-phosphate => GMP. ATP + Xanthosine 5'-phosphate + Ammonia <=> AMP + Diphosphate + GMP (R01230, EC 6.3.5.2). Catalysed by GMP synthase (glutamine-hydrolysing): 128188019. Alternatively: ATP + Xanthosine 5'-phosphate + L-Glutamine + H2O <=> AMP + Diphosphate + GMP + L-Glutamate (R01231, EC 6.3.5.2). Catalysed by GMP synthase (glutamine-hydrolysing): 128188019.
Step 3: GMP <=> GDP. Reaction R00332. No gene is listed for this step.
Step 4: GDP <=> GTP. ATP + GDP <=> ADP + GTP (R00330, EC 2.7.4.6). Catalysed by nucleoside-diphosphate kinase: 128176757, 128180998, 128157184; adenylate/nucleoside-diphosphate kinase: 128184036.

Further reactions:
D-Ribose 5-phosphate => 5-Phospho-alpha-D-ribose 1-diphosphate. ATP + D-Ribose 5-phosphate <=> AMP + 5-Phospho-alpha-D-ribose 1-diphosphate (R01049, EC 2.7.6.1). Catalysed by ribose-phosphate pyrophosphokinase: 128156007.
1-(5'-Phosphoribosyl)-5-amino-4-imidazolecarboxamide <=> 5-Amino-4-imidazolecarboxyamide. 1-(5'-Phosphoribosyl)-5-amino-4-imidazolecarboxamide + Diphosphate <=> 5-Amino-4-imidazolecarboxyamide + 5-Phospho-alpha-D-ribose 1-diphosphate (R04378, EC 2.4.2.7). Catalysed by adenine phosphoribosyltransferase: 128189717.
Hypoxanthine => IMP. IMP + Diphosphate <=> Hypoxanthine + 5-Phospho-alpha-D-ribose 1-diphosphate (R01132, EC 2.4.2.8). Catalysed by hypoxanthine phosphoribosyltransferase: 128163965.
Adenine <=> Deoxyadenosine. Deoxyadenosine + Orthophosphate <=> Adenine + 2-Deoxy-D-ribose 1-phosphate (R02557, EC 2.4.2.1). Catalysed by purine-nucleoside phosphorylase: 128189795, 128180449, 128188641.
dAMP <=> dADP. ATP + dAMP <=> ADP + dADP (R01547, EC 2.7.4.3). Catalysed by adenylate kinase: 128193033, 128156850, 128176190; adenylate kinase: 128177938; adenylate/nucleoside-diphosphate kinase: 128184036.
dAMP <=> Deoxyadenosine. dAMP + H2O <=> Deoxyadenosine + Orthophosphate (R02088, EC 3.1.3.5, 3.1.3.89). Catalysed by 5'-nucleotidase: 128180860, 128166515, 128181358, 128187211; 5'-deoxynucleotidase: 128180415; 5'-nucleotidase: 128168807, 128186055, 128186337.
Deoxyadenosine => Deoxyinosine. Deoxyadenosine + H2O <=> Deoxyinosine + Ammonia (R02556, EC 3.5.4.4). Catalysed by adenosine deaminase: 128178040, 128178063; adenosine deaminase CECR1: 128167827, 128167828, 128171983.
Deoxyinosine <=> Hypoxanthine. Deoxyinosine + Orthophosphate <=> Hypoxanthine + 2-Deoxy-D-ribose 1-phosphate (R02748, EC 2.4.2.1). Catalysed by purine-nucleoside phosphorylase: 128189795, 128180449, 128188641.
Adenine => 8-Hydroxyadenine. Adenine + NAD+ + H2O <=> 8-Hydroxyadenine + NADH + H+ (R12987, EC 1.17.1.4). Catalysed by xanthine dehydrogenase/oxidase: 128160434, 128176493, 128183107, 128174919, 128159000.
8-Hydroxyadenine => 2,8-Dihydroxyadenine. 8-Hydroxyadenine + NAD+ + H2O <=> 2,8-Dihydroxyadenine + NADH + H+ (R12988, EC 1.17.1.4). Catalysed by xanthine dehydrogenase/oxidase: 128160434, 128176493, 128183107, 128174919, 128159000.
8-Hydroxyadenine => 2,8-Dihydroxyadenine. 8-Hydroxyadenine + H2O + Oxygen <=> 2,8-Dihydroxyadenine + Hydrogen peroxide (R12990, EC 1.17.3.2). Catalysed by xanthine dehydrogenase/oxidase: 128160434, 128176493, 128183107, 128174919, 128159000.
Adenine => 8-Hydroxyadenine. Adenine + H2O + Oxygen <=> 8-Hydroxyadenine + Hydrogen peroxide (R12989, EC 1.17.3.2). Catalysed by xanthine dehydrogenase/oxidase: 128160434, 128176493, 128183107, 128174919, 128159000.
AMP <=> Adenine. AMP + Diphosphate <=> Adenine + 5-Phospho-alpha-D-ribose 1-diphosphate (R00190, EC 2.4.2.7). Catalysed by adenine phosphoribosyltransferase: 128189717.
Adenosine <=> AMP. ATP + Adenosine <=> ADP + AMP (R00185, EC 2.7.1.20). Catalysed by adenosine kinase: 128178573, 128168033.
Adenosine <=> Adenine. Adenosine + Orthophosphate <=> Adenine + alpha-D-Ribose 1-phosphate (R01561, EC 2.4.2.1). Catalysed by purine-nucleoside phosphorylase: 128189795, 128180449, 128188641; purine-nucleoside/S-methyl-5'-thioadenosine phosphorylase / adenosine deaminase: 128178443.
Xanthine => Xanthosine 5'-phosphate. Xanthosine 5'-phosphate + Diphosphate <=> Xanthine + 5-Phospho-alpha-D-ribose 1-diphosphate (R02142, EC 2.4.2.8). Catalysed by hypoxanthine phosphoribosyltransferase: 128163965.
Xanthosine 5'-phosphate => Xanthosine. Xanthosine 5'-phosphate + H2O <=> Xanthosine + Orthophosphate (R02719, EC 3.1.3.5). Catalysed by 5'-nucleotidase: 128180860, 128166515, 128181358, 128187211; 5'-nucleotidase: 128168807, 128186055, 128186337.
Xanthosine <=> Xanthine. Xanthosine + Orthophosphate <=> Xanthine + alpha-D-Ribose 1-phosphate (R02297, EC 2.4.2.1). Catalysed by purine-nucleoside phosphorylase: 128189795, 128180449, 128188641.
ADP => AMP. ADP + H2O <=> AMP + Orthophosphate (R00122, EC 3.6.1.5). Catalysed by apyrase: 128179844.
P1,P4-Bis(5'-adenosyl)tetraphosphate => ATP. P1,P4-Bis(5'-adenosyl)tetraphosphate + H2O <=> ATP + AMP (R00184, EC 3.6.1.17). Catalysed by bis(5'-nucleosidyl)-tetraphosphatase: 128189468.
ATP => ADP. ATP + H2O <=> ADP + Orthophosphate (R00086, EC 3.6.1.15, 3.6.1.5). Catalysed by apyrase: 128179844; nucleoside-triphosphatase: 128178740.
ATP => 3',5'-Cyclic AMP. ATP <=> 3',5'-Cyclic AMP + Diphosphate (R00089, EC 4.6.1.1). Catalysed by adenylate cyclase 1: 128162932; adenylate cyclase 2: 128188963; adenylate cyclase 5: 128162931; adenylate cyclase 9: 128191474; adenylate cyclase 10: 128177360.
3',5'-Cyclic AMP => AMP. 3',5'-Cyclic AMP + H2O <=> AMP (R00191, EC 3.1.4.17, 3.1.4.53). Catalysed by cAMP-specific phosphodiesterase 4: 128166107; dual 3',5'-cyclic-AMP and -GMP phosphodiesterase 11: 128190062; calcium/calmodulin-dependent 3',5'-cyclic nucleotide phosphodiesterase: 128191884; cGMP-dependent 3',5'-cyclic phosphodiesterase: 128191722; high affinity cAMP-specific 3',5'-cyclic phosphodiesterase 7: 128164900; high affinity cAMP-specific and IBMX-insensitive 3',5'-cyclic phosphodiesterase 8: 128178381; cAMP and cAMP-inhibited cGMP 3',5'-cyclic phosphodiesterase 10: 128192418, 128165603; cGMP-inhibited 3',5'-cyclic phosphodiesterase A: 128186245.
GMP => IMP. IMP + Ammonia + NADP+ <=> GMP + NADPH + H+ (R01134, EC 1.7.1.7). Catalysed by GMP reductase: 128189580.
Guanine => GMP. GMP + Diphosphate <=> Guanine + 5-Phospho-alpha-D-ribose 1-diphosphate (R01229, EC 2.4.2.8). Catalysed by hypoxanthine phosphoribosyltransferase: 128163965.
GDP => GMP. GDP + H2O <=> GMP + Orthophosphate (R00328, EC 3.6.1.5, 3.6.1.6). Catalysed by apyrase: 128179844; ectonucleoside triphosphate diphosphohydrolase 5/6: 128175961; soluble calcium-activated nucleotidase 1: 128167824.
dGTP => dGMP. dGTP + H2O <=> dGMP + Diphosphate (R01855, EC 3.6.1.-). Catalysed by XTP/dITP diphosphohydrolase: 128166410.
dGMP <=> Deoxyguanosine. dGMP + H2O <=> Deoxyguanosine + Orthophosphate (R01968, EC 3.1.3.5, 3.1.3.89). Catalysed by 5'-nucleotidase: 128180860, 128166515, 128181358, 128187211; 5'-deoxynucleotidase: 128180415; 5'-nucleotidase: 128168807, 128186055, 128186337.
N6-Succino-2-amino-2'-deoxyadenylate => dZMP. N6-Succino-2-amino-2'-deoxyadenylate <=> dZMP + Fumarate (R12851, EC 4.3.2.2). Catalysed by adenylosuccinate lyase: 128164354.
dZDP => dZTP. dZDP + ATP <=> dZTP + ADP (R12853, EC 2.7.4.6). Catalysed by nucleoside-diphosphate kinase: 128176757, 128180998, 128157184.
Deoxyguanosine <=> Guanine. Deoxyguanosine + Orthophosphate <=> Guanine + 2-Deoxy-D-ribose 1-phosphate (R01969, EC 2.4.2.1). Catalysed by purine-nucleoside phosphorylase: 128189795, 128180449, 128188641.
GTP => GDP. GTP + H2O <=> GDP + Orthophosphate (R00335, EC 3.6.1.5). Catalysed by apyrase: 128179844.
Guanosine 3',5'-bis(diphosphate) <=> GDP. Guanosine 3',5'-bis(diphosphate) + H2O <=> GDP + Diphosphate (R00336, EC 3.1.7.2). Catalysed by guanosine-3',5'-bis(diphosphate) 3'-pyrophosphohydrolase: 128171747.
GTP => 3',5'-Cyclic GMP. GTP <=> 3',5'-Cyclic GMP + Diphosphate (R00434, EC 4.6.1.1, 4.6.1.2). Catalysed by guanylate cyclase, other: 128159959; adenylate cyclase 1: 128162932; adenylate cyclase 2: 128188963; adenylate cyclase 5: 128162931; adenylate cyclase 9: 128191474; adenylate cyclase 10: 128177360; guanylate cyclase soluble subunit alpha: 128156092; guanylate cyclase soluble subunit beta: 128162078, 128189574, 128189575, 128163223, 128180345, 128180741, 128156941; guanylate cyclase 2F: 128181848; atrial natriuretic peptide receptor 1: 128162249, 128162310, 128163865, 128164181, 128165328, 128166626, 128155877, 128173825, 128158186, 128158809, 128188587, 128188784; atrial natriuretic peptide receptor 2: 128189434, 128190050, 128164569, 128168253; guanylate cyclase 2G: 128190048.
3',5'-Cyclic GMP => GMP. 3',5'-Cyclic GMP + H2O <=> GMP (R01234, EC 3.1.4.17, 3.1.4.35). Catalysed by dual 3',5'-cyclic-AMP and -GMP phosphodiesterase 11: 128190062; calcium/calmodulin-dependent 3',5'-cyclic nucleotide phosphodiesterase: 128191884; retinal rod rhodopsin-sensitive cGMP 3',5'-cyclic phosphodiesterase subunit delta: 128189596; high affinity cGMP-specific 3',5'-cyclic phosphodiesterase 9: 128192543, 128188423; cGMP-specific 3',5'-cyclic phosphodiesterase: 128166104; cGMP-specific 3',5'-cyclic phosphodiesterase, invertebrate: 128180365; cGMP-dependent 3',5'-cyclic phosphodiesterase: 128191722; cAMP and cAMP-inhibited cGMP 3',5'-cyclic phosphodiesterase 10: 128192418, 128165603; cGMP-inhibited 3',5'-cyclic phosphodiesterase A: 128186245.
GTP => P1,P4-Bis(5'-guanosyl) tetraphosphate. P1,P4-Bis(5'-guanosyl) tetraphosphate + H2O <=> GTP + GMP (R01232, EC 3.6.1.17). Catalysed by bis(5'-nucleosidyl)-tetraphosphatase: 128189468.
ITP => IDP. ITP + H2O <=> IDP + Orthophosphate (R00719, EC 3.6.1.5). Catalysed by apyrase: 128179844.
IDP <=> ITP. ATP + IDP <=> ADP + ITP (R00722, EC 2.7.4.6). Catalysed by nucleoside-diphosphate kinase: 128176757, 128180998, 128157184; adenylate/nucleoside-diphosphate kinase: 128184036.
ITP => IMP. ITP + H2O <=> IMP + Diphosphate (R00720, EC 3.6.1.66). Catalysed by XTP/dITP diphosphohydrolase: 128166410.
IDP => IMP. IDP + H2O <=> IMP + Orthophosphate (R00961, EC 3.6.1.5, 3.6.1.6, 3.6.1.64). Catalysed by apyrase: 128179844; ectonucleoside triphosphate diphosphohydrolase 5/6: 128175961; soluble calcium-activated nucleotidase 1: 128167824; U8 snoRNA-decapping enzyme: 128188661.
ADP-ribose => D-Ribose 5-phosphate. ADP-ribose + H2O <=> AMP + D-Ribose 5-phosphate (R01054, EC 3.6.1.13, 3.6.1.53). Catalysed by manganese-dependent ADP-ribose/CDP-alcohol diphosphatase: 128167150; ADP-ribose diphosphatase / 8-oxo-dGDP phosphatase / ADP-D-ribose pyrophosphorylase: 128161679, 128161685; ADP-ribose diphosphatase: 128189446.
alpha-D-Ribose 1-phosphate <=> D-Ribose 5-phosphate (R01057, EC 5.4.2.2, 5.4.2.7). Catalysed by phosphoglucomutase: 128164892, 128165405; phosphoglucomutase / phosphopentomutase: 128192879.
P1,P4-Bis(5'-xanthosyl) tetraphosphate => XTP. P1,P4-Bis(5'-xanthosyl) tetraphosphate + H2O <=> XTP + Xanthosine 5'-phosphate (R02805, EC 3.6.1.17). Catalysed by bis(5'-nucleosidyl)-tetraphosphatase: 128189468.
XTP => Xanthosine 5'-phosphate. XTP + H2O <=> Xanthosine 5'-phosphate + Diphosphate (R02720, EC 3.6.1.66). Catalysed by XTP/dITP diphosphohydrolase: 128166410.
dIDP <=> dITP. ATP + dIDP <=> ADP + dITP (R03530, EC 2.7.4.6). Catalysed by nucleoside-diphosphate kinase: 128176757, 128180998, 128157184; adenylate/nucleoside-diphosphate kinase: 128184036.
dITP => 2'-Deoxyinosine 5'-phosphate. dITP + H2O <=> 2'-Deoxyinosine 5'-phosphate + Diphosphate (R03531, EC 3.6.1.66). Catalysed by XTP/dITP diphosphohydrolase: 128166410.
dIDP => 2'-Deoxyinosine 5'-phosphate. dIDP + H2O <=> 2'-Deoxyinosine 5'-phosphate + Orthophosphate (R10235, EC 3.6.1.64). Catalysed by U8 snoRNA-decapping enzyme: 128188661.
Sulfate => Adenylyl sulfate. ATP + Sulfate <=> Diphosphate + Adenylyl sulfate (R00529, EC 2.7.7.4). Catalysed by 3'-phosphoadenosine 5'-phosphosulfate synthase: 128165547.
Adenylyl sulfate => 3'-Phosphoadenylyl sulfate. ATP + Adenylyl sulfate <=> ADP + 3'-Phosphoadenylyl sulfate (R00509, EC 2.7.1.25). Catalysed by 3'-phosphoadenosine 5'-phosphosulfate synthase: 128165547.

This pathway is Purine metabolism - Magallana angulata (Portugese oyster).
KEGG pathway canu00230
Class: Metabolism > Nucleotide metabolism

Modules complete in this genome:
De novo purine biosynthesis, PRPP + glutamine => IMP (M00048)
Adenine ribonucleotide biosynthesis, IMP => ADP,ATP (M00049)
Deoxyribonucleotide biosynthesis, ADP/GDP/CDP/UDP => dATP/dGTP/dCTP/dUTP (M00053)
PRPP biosynthesis, ribose-5P => PRPP (M00005)
Guanine ribonucleotide degradation, GMP => Urate (M00959)
Adenine ribonucleotide degradation, AMP => Urate (M00958)
